# Thiamine metabolism - Solea solea (common sole)
KEGG pathway ssoe00730
Organism: Solea solea (common sole) (Eukaryotes > Animals > Fishes > other Teleostei)
Derived from the reference map by orthology, which does not show that the pathway is active here.
Class: Metabolism > Metabolism of cofactors and vitamins

Reactions
- Thiamin monophosphate => Thiamine. Thiamin monophosphate + H2O <=> Thiamine + Orthophosphate (R02135, EC 3.1.3.1, 3.1.3.2). Catalysed by alkaline phosphatase: alpl (131460368), alp3 (131462867), alpi.1 (131465370), alpi.2 (131465371); low molecular weight phosphotyrosine protein phosphatase: acp1 (131444158).
- Thiamine => Thiamin diphosphate. ATP + Thiamine <=> AMP + Thiamin diphosphate (R00619, EC 2.7.6.2). Catalysed by thiamine pyrophosphokinase: tpk1 (131470527).
- Thiamin diphosphate => Thiamin monophosphate. Thiamin diphosphate + H2O <=> Thiamin monophosphate + Orthophosphate (R00615, EC 3.6.1.15). Catalysed by nucleoside-triphosphatase: ntpcr (131474132).
- Thiamin triphosphate => Thiamin diphosphate. Thiamin triphosphate + H2O <=> Thiamin diphosphate + Orthophosphate (R00618, EC 3.6.1.28). Catalysed by thiamine-triphosphatase: thtpa (131456711).
- Thiamin diphosphate => Thiamin triphosphate. Thiamin diphosphate + ADP <=> Thiamin triphosphate + AMP (R11319, EC 2.7.4.3). Catalysed by adenylate kinase: 131443330, ak7b (131444368), ak1 (131446096), ak2 (131447618), 131464241, ak4 (131466009), ak5 (131469373), 131470396.
- [Enzyme]-cysteine + L-Cysteine => [Enzyme]-S-sulfanylcysteine. [Enzyme]-cysteine + L-Cysteine <=> [Enzyme]-S-sulfanylcysteine + L-Alanine (R07460, EC 2.8.1.7). Catalysed by cysteine desulfurase: nfs1 (131461381).
